Organism: Lentinus brumalis. Proteins placed by automatic annotation (unreviewed entries).

Member: glycine hydroxymethyltransferase (EC 2.1.2.1). Genes: OH76DRAFT_1356616 (A0A371D0Q5)
  (6R)-5,10-methylene-5,6,7,8-tetrahydrofolate + glycine + H2O = (6S)-5,6,7,8-tetrahydrofolate + L-serine [RHEA:15481]
Member: formate--tetrahydrofolate ligase (EC 6.3.4.3). Genes: OH76DRAFT_1414098 (A0A371DVG6)
  (6S)-5,6,7,8-tetrahydrofolate + formate + ATP = (6R)-10-formyltetrahydrofolate + ADP + phosphate [RHEA:20221]
Other members. Genes: OH76DRAFT_1348136 (A0A371DEF7), OH76DRAFT_1395494 (A0A371DV81)

Pathway: tetrahydrofolate interconversion (one-carbon metabolism) in Lentinus brumalis.
